Tricarboxylic acid cycle in Methanobrevibacter arboriphilus JCM 13429 = DSM 1125

Class: Carbohydrate metabolism. Proteins placed by automatic annotation (unreviewed entries).

Sub-pathway: succinate from succinyl-CoA (ligase route)
Step 1 of 1: succinate--CoA ligase (ADP-forming) (EC 6.2.1.5); succinate--CoA ligase (GDP-forming) (EC 6.2.1.4). Genes: sucD (MBBAR_29c00590, A0A1V6N091), sucC (MBBAR_28c00290, A0A1V6N0Q1)
  succinate + ATP + CoA = succinyl-CoA + ADP + phosphate [RHEA:17661]
  GTP + succinate + CoA = succinyl-CoA + GDP + phosphate [RHEA:22120]
